Glycosylphosphatidylinositol-anchor biosynthesis in Pseudomonas vranovensis

Class: Glycolipid biosynthesis. Proteins placed by automatic annotation (unreviewed entries).

Other members. Genes: BHU25_04385 (A0A423DYC3)
